One subsystem of Path2Models BMID000000140665, a genome-scale metabolic model of Clavispora lusitaniae (strain ATCC 42720): 5 reactions and 6 genes.
The model assigns no subsystems; reactions are grouped by the KEGG pathway of their KEGG reaction, so a group may be only a fragment of its pathway. Arrows are two-way because the pipeline did not curate directions.

- D-xylulose 5-phosphate(2-) <=> D-ribulose 5-phosphate(2-) in the intracellular. D-Ribulose-5-phosphate 3-epimerase (EC 5.1.3.1), encoded by CLUG_01064.
- H(+) + D-xylulose 5-phosphate(2-) + ADP <=> ATP + D-Xylulose in the intracellular. ATP:D-xylulose 5-phosphotransferase (EC 2.7.1.17), encoded by CLUG_04509.
- H(+) + NADH(2-) + D-Xylulose <=> xylitol + NAD(+) in the intracellular. Xylitol:NAD+ 2-oxidoreductase (D-xylulose-forming) (EC 1.1.1.9), encoded by CLUG_02658.
- H(+) + diphosphate(3-) + UDP-D-glucose(2-) <=> H(+) + UTP (3-) + alpha-D-glucose 1-phosphate(2-) in the intracellular. UTP:alpha-D-glucose-1-phosphate uridylyltransferase (EC 2.7.7.9), encoded by CLUG_03162.
- H2O + NADP(+) + 2,5-dioxopentanoate <=> 2 H(+) + 2-oxoglutarate + NADPH in the intracellular. 2,5-dioxopentanoate:NADP+ 5-oxidoreductase (EC 1.2.1.-, 1.2.1.26, 1.2.1.3), encoded by CLUG_02094 or CLUG_04537.

Subsystem: Pentose and glucuronate interconversions